Organism: Solanum tuberosum
Source: MapMan bin assignment (Mercator4 v7, UniTato)

Genes assigned to this bin (4):
Soltu.DM.08G015110, Soltu.DM.08G015120, Soltu.DM.08G015130, Soltu.DM.11G023860

MapMan bin: 26 > 10 > 2 > 6
Identifier: 26.10.2.6
Parent bin: 26 > 10 > 2
